Pathway: Polyketide sugar unit biosynthesis - Paenibacillus lycopersici
KEGG pathway plyc00523
Organism: Paenibacillus lycopersici (Prokaryotes > Bacteria > Bacilli > Paenibacillus)
Projected from a reference pathway through KEGG orthologs, so not all of it need apply to this organism.
Class: Metabolism > Metabolism of terpenoids and polyketides

[dTDP-L-Rha biosynthesis, Glc-1P => dTDP-L-Rha (module M00793, complete in this genome)]
Step 1: D-Glucose 1-phosphate => dTDP-glucose. dTTP + D-Glucose 1-phosphate <=> Diphosphate + dTDP-glucose (R02328, EC 2.7.7.24). Catalysed by glucose-1-phosphate thymidylyltransferase: GXP70_04310, GXP70_17600, GXP70_23280.
Step 2: dTDP-glucose => dTDP-4-oxo-6-deoxy-D-glucose. dTDP-glucose <=> dTDP-4-oxo-6-deoxy-D-glucose + H2O (R06513, EC 4.2.1.46). Catalysed by dTDP-glucose 4,6-dehydratase: rfbB (GXP70_04230), rfbB (GXP70_04320).
Step 3: dTDP-4-oxo-6-deoxy-D-glucose <=> dTDP-4-dehydro-beta-L-rhamnose (R06514, EC 5.1.3.13). Catalysed by dTDP-4-dehydrorhamnose 3,5-epimerase: rfbC (GXP70_04225), rfbC (GXP70_04315).
Step 4: dTDP-4-dehydro-beta-L-rhamnose => dTDP-L-rhamnose. dTDP-L-rhamnose + NADP+ <=> dTDP-4-dehydro-beta-L-rhamnose + NADPH + H+ (R02777, EC 1.1.1.133). Catalysed by dTDP-4-dehydrorhamnose reductase: rfbD (GXP70_04235), rfbD (GXP70_04325), GXP70_23195.

[Compounds on the reference map, across all species]
D-Glucose 1-phosphate; dTDP-4-dehydro-beta-L-rhamnose; dTDP-glucose; dTDP-6-deoxy-beta-L-talose; dTDP-L-rhamnose; dTDP-4-amino-4,6-dideoxy-D-glucose; dTDP-D-glucuronate; dTDP-3,4-dioxo-2,6-dideoxy-D-glucose; dTDP-D-fucose; dTDP-4-dimethylamino-4,6-dideoxy-5-C-methyl-D-allose; dTDP-4-oxo-5-C-methyl-L-rhamnose; dTDP-4-amino-4,6-dideoxy-5-C-methyl-D-allose; dTDP-4-oxo-6-deoxy-D-glucose; dTDP-3-oxo-6-deoxy-D-glucose; dTDP-3-oxo-4,6-dideoxy-D-glucose; dTDP-3-amino-3,4,6-trideoxy-D-glucose; dTDP-D-desosamine; dTDP-6-deoxy-D-allose; dTDP-3-methyl-4-oxo-2,6-dideoxy-L-allose; dTDP-L-mycarose; Maltol; dTDP-L-megosamine; dTDP-L-olivose; dTDP-L-oleandrose; dTDP-4-oxo-2,6-dideoxy-D-glucose; dTDP-3-amino-3,6-dideoxy-D-glucose; dTDP-4-oxo-6-deoxy-D-allose; dTDP-4-oxo-2,6-dideoxy-L-mannose; dTDP-4-oxo-2,6-dideoxy-D-allose; dTDP-D-mycaminose; dTDP-3-amino-2,3,6-trideoxy-4-keto-D-glucose; dTDP-5-dimethyl-L-lyxose; dTDP-3-oxo-2,6-dideoxy-D-glucose; dTDP-2,6-dideoxy-D-kanosamine; dTDP-D-angolosamine; dTDP-4-oxo-2,3,6-trideoxy-D-glucose; dTDP-4-amino-2,3,4,6-tetradeoxy-D-glucose; dTDP-D-forosamine; dTDP-3-methyl-4-oxo-2,6-dideoxy-D-glucose; dTDP-3-amino-3,6-dideoxy-alpha-D-galactopyranose; dTDP-3-dimethylamino-3,6-dideoxy-alpha-D-galactopyranose; dTDP-3-dehydro-6-deoxy-alpha-D-galactopyranose; dTDP-3-acetamido-3,6-dideoxy-alpha-D-galactopyranose; dTDP-alpha-D-fucofuranose; dTDP-3-O-methyl-4-oxo-2,6-dideoxy-L-mannose; dTDP-3-N,N-dimethylamino-2,3,6-trideoxy-4-keto-D-glucose; dTDP-3-N,N-dimethylamino-4-oxo-2,3,6-trideoxy-L-allose; dTDP-4-hydroxyamino-4,6-dideoxy-alpha-D-glucose; dTDP-4-deoxy-4-thio-alpha-D-digitoxose; dTDP-3-O-methyl-beta-L-rhamnose; dTDP-4-oxo-alpha-D-xylose; dTDP-4-oxo-2-deoxy-alpha-D-pentos-2-ene; dTDP-4-oxo-2-deoxy-beta-L-xylose; dTDP-4-amino-2,4-dideoxy-beta-L-xylose; dTDP-4-methylamino-2,4-dideoxy-beta-L-xylose; dTDP-4-ethylamino-3-O-methyl-2,4-dideoxy-L-threo-pentopyranose; dTDP-3-methyl-4-oxo-alpha-D-ribopyranose; dTDP-madurosamine

[Modules complete in this genome]
  dTDP-L-Rha biosynthesis, Glc-1P => dTDP-L-Rha (M00793)

[Related pathways]
  Novobiocin biosynthesis; Amino sugar and nucleotide sugar metabolism; Streptomycin biosynthesis
